Organism: Rattus norvegicus (translated from human by orthology)

Regulation collected from pathway and interaction resources:
Fgf13 (Fibroblast growth factor 13) inhibits [this gene product] [HINT, SIGNOR; PMID 25232683, 36950384, 20679355]
A0A0G2K736 inhibits [this gene product] [SPIKE; PMID 16140033]
A0A8I6A2F9 inhibits [this gene product] [SIGNOR; PMID 20679355]
Csnk2a1 (Casein kinase II subunit alpha) activates [this gene product] [SIGNOR; PMID 19064667]
Csnk2a2 activates [this gene product] [SIGNOR; PMID 19064667]
Csnk2b (Casein kinase II subunit beta) activates [this gene product] [SIGNOR; PMID 19064667]
Fgf11 inhibits [this gene product] [SIGNOR; PMID 20679355]
Fgf14 (Fibroblast growth factor 14) inhibits [this gene product] [SIGNOR; PMID 20679355]
Gsk3b inhibits [this gene product] [SIGNOR; PMID 32599005]
Nedd4l inhibits [this gene product] [SIGNOR; PMID 23778145]
A0A0G2JSI8 regulates transcription of [this gene product] [HTRIdb; PMID 20610535]
Kdm5c represses transcription of [this gene product] [SIGNOR; PMID 31691806]
Rcor1 represses transcription of [this gene product] [SIGNOR; PMID 10449787]
Binding partners, no direction known: A0A8I5XWR0 [HPRD, SPIKE; PMID 16169070]; A0A8I6B409 [HINT, IntAct; PMID 25232683, 33770503, 36950384]; Arhgef10l [HPRD, SPIKE; PMID 16169070, 17145710]; Calm1 [HINT, IntAct; PMID 25232683, 33770503, 36950384]; Calm2 [HINT, IntAct; PMID 25232683, 33770503, 36950384]; Calm2-ps2 [HINT, IntAct; PMID 25232683, 33770503, 36950384]; Mpp3 [HPRD, SPIKE; PMID 16169070]

Target: Scn2a
Identifier: A0A0G2K207